Pathway: Mycolic acid biosynthesis - Staphylococcus lugdunensis HKU09-01
KEGG pathway slg00074
Organism: Staphylococcus lugdunensis HKU09-01 (Prokaryotes > Bacteria > Bacilli > Staphylococcus)
Projected from a reference pathway through KEGG orthologs, so not all of it need apply to this organism.
Class: Metabolism > Lipid metabolism

Mycolic acids are alpha-alkyl, beta-hydroxy long-chain fatty acids, which are essential components of the cell walls of mycobacteria and related bacteria such as Nocardia and Rhodococcus. The structures of mycolic acids are composed of a meromycolic chain and an alpha-branch. Functional groups and carbon chain lengths vary depending on the genus, species and strain levels of bacteria. Corynebacteria also synthesize mycolic acids, called corynomycolic acids, which are shorter and less modified than mycobacterial mycolic acids. In mycobacteria, the biosynthetic pathway starts with de novo synthesis and elongation of fatty acids by FAS I and FAS II, respectively. FAS II products undergo further elongation, desaturation and modification to produce meromycolic acids, while carboxylation of very-long-chain acyl-CoA further elongated by FAS I yields carboxyacyl-CoA (alpha-branch). Mycolic beta-ketoester formed by condensation of the activated meromycolic chain and the carboxylated acyl chain, upon reduction, leads to the mature mycolate, TMM (trehalose monomycolate). Mycolyltransferase (Ag85) then catalyzes the transfer of a mycolate from TMM to the cell wall arabinogalactan and to other TMMs to form mAGP and TDM (trehalose dimycolate), respectively.

Reactions
* Malonyl-CoA + Acyl-carrier protein => Malonyl-[acyl-carrier protein]. Malonyl-CoA + Acyl-carrier protein <=> CoA + Malonyl-[acyl-carrier protein] (R01626, EC 2.3.1.39). Catalysed by [acyl-carrier-protein] S-malonyltransferase: SLGD_01676.
* Apo-[acyl-carrier protein] => Acyl-carrier protein. CoA + Apo-[acyl-carrier protein] <=> Adenosine 3',5'-bisphosphate + Acyl-carrier protein (R01625, EC 2.7.8.7). Catalysed by holo-[acyl-carrier protein] synthase: SLGD_00945.

Other genes on the map
* SLGD_01674: Acyl carrier protein/HmrB protein involved in methicillin resistance [K02078]
